3-deoxy-D-manno-octulosonate biosynthesis in Ignatzschineria indica

Class: Carbohydrate biosynthesis. Proteins placed by automatic annotation (unreviewed entries).

Sub-pathway: 3-deoxy-D-manno-octulosonate from D-ribulose 5-phosphate
Step 2 of 3: 3-deoxy-8-phosphooctulonate synthase (EC 2.5.1.55). Genes: DC082_03390 (A0A2U2AMZ9), kdsA (DC082_04415, A0A2U2ANR2)
  D-arabinose 5-phosphate + phosphoenolpyruvate + H2O = 3-deoxy-alpha-D-manno-2-octulosonate-8-phosphate + phosphate [RHEA:14053]
